TRNA-queuosine biosynthesis in Parasphingorhabdus marina DSM 22363

Class: tRNA modification. Proteins placed by automatic annotation (unreviewed entries).

Member: preQ1 synthase (EC 1.7.1.13). Genes: queF (SAMN02745824_1240, A0A1N6CY34)
  7-aminomethyl-7-carbaguanine + 2 NADP(+) = 7-cyano-7-carbaguanine + 2 NADPH + 3 H(+) [RHEA:13409]
Member: tRNA-guanosine(34) preQ1 transglycosylase (EC 2.4.2.29). Genes: tgt (SAMN02745824_0061, A0A1N6CLT4)
  7-aminomethyl-7-carbaguanine + guanosine(34) in tRNA = 7-aminomethyl-7-carbaguanosine(34) in tRNA + guanine [RHEA:24104]
Member: S-adenosylmethionine:tRNA ribosyltransferase-isomerase (EC 2.4.99.17). Genes: queA (SAMN02745824_0065, A0A1N6CM31)
  7-aminomethyl-7-carbaguanosine(34) in tRNA + S-adenosyl-L-methionine = epoxyqueuosine(34) in tRNA + adenine + L-methionine + 2 H(+) [RHEA:32155]
Member: epoxyqueuosine reductase (EC 1.17.99.6). Genes: queG (SAMN02745824_1311, A0A1N6CZ81)
  epoxyqueuosine(34) in tRNA + AH2 = queuosine(34) in tRNA + A + H2O [RHEA:32159]
